A KEGG organism pathway
Organism: Pukyongiella litopenaei (Prokaryotes > Bacteria > Alphaproteobacteria > Pukyongiella)
Projected from a reference pathway through KEGG orthologs, so not all of it need apply to this organism.

Reactions:
* D-Arginine => 5-Guanidino-2-oxopentanoate. D-Arginine + Acceptor + H2O <=> 5-Guanidino-2-oxopentanoate + Ammonia + Reduced acceptor (R11018, EC 1.4.99.6). Catalysed by D-arginine dehydrogenase: C6Y53_03785, C6Y53_05020, C6Y53_10890.
* D-Ornithine <=> 5-Amino-2-oxopentanoic acid. D-Ornithine + 2-Oxo acid <=> 5-Amino-2-oxopentanoic acid + D-Amino acid (R02459, EC 2.6.1.21). Catalysed by D-alanine transaminase: C6Y53_06925.
* D-Arginine <=> 5-Guanidino-2-oxopentanoate. D-Arginine + 2-Oxo acid <=> 5-Guanidino-2-oxopentanoate + D-Amino acid (R02924, EC 2.6.1.21). Catalysed by D-alanine transaminase: C6Y53_06925.
* L-Alanine <=> D-Alanine (R00401, EC 5.1.1.1). Catalysed by alanine racemase: alr (C6Y53_04640).
* D-Alanine <=> Pyruvate. D-Alanine + 2-Oxoglutarate <=> Pyruvate + D-Glutamate (R01148, EC 2.6.1.21). Catalysed by D-alanine transaminase: C6Y53_06925.
* D-Alanine => D-Alanyl-D-alanine. ATP + 2 D-Alanine <=> ADP + Orthophosphate + D-Alanyl-D-alanine (R01150, EC 6.3.2.4). Catalysed by D-alanine-D-alanine ligase: C6Y53_02725.
* D-Alanine <=> Pyruvate. D-Amino acid + Pyruvate <=> 2-Oxo acid + D-Alanine (R01344, EC 2.6.1.21). Catalysed by D-alanine transaminase: C6Y53_06925.
* D-Glutamine => D-Glutamate. D-Glutamine + H2O <=> D-Glutamate + Ammonia (R01579, EC 3.5.1.2). Catalysed by phosphoribosylformylglycinamidine synthase subunit PurQ / glutaminase: purQ (C6Y53_01860).
* D-Glutamate => UDP-N-acetylmuramoyl-L-alanyl-D-glutamate. ATP + UDP-N-acetylmuramoyl-L-alanine + D-Glutamate <=> ADP + Orthophosphate + UDP-N-acetylmuramoyl-L-alanyl-D-glutamate (R02783, EC 6.3.2.9). Catalysed by UDP-N-acetylmuramoylalanine--D-glutamate ligase: C6Y53_02760.
* D-Glutamate => N-Acetyl-D-glutamate. D-Glutamate + Acetyl-CoA <=> N-Acetyl-D-glutamate + CoA (R13096, EC 2.3.1.-). Catalysed by D-glutamate N-acetyltransferase: C6Y53_06910.
* N-Acetyl-D-glutamate <=> N-Acetyl-L-glutamate (R13097, EC 5.1.1.25). Catalysed by L-Ala-D/L-Glu epimerase / N-acetyl-D-glutamate racemase: C6Y53_06915.
* L-Glutamate <=> D-Glutamate (R00260, EC 5.1.1.3). Catalysed by glutamate racemase: C6Y53_15820.
* D-Phenylalanine => Phenylpyruvate. D-Phenylalanine + H2O + Quinone <=> Phenylpyruvate + Ammonia + Hydroquinone (R01374, EC 1.4.5.1). Catalysed by D-amino-acid dehydrogenase: C6Y53_13785.
* D-Phenylalanine <=> Phenylpyruvate. D-Phenylalanine + 2-Oxoglutarate <=> Phenylpyruvate + D-Glutamate (R01582, EC 2.6.1.21). Catalysed by D-alanine transaminase: C6Y53_06925.
* LL-2,6-Diaminoheptanedioate <=> meso-2,6-Diaminoheptanedioate (R02735, EC 5.1.1.7). Catalysed by diaminopimelate epimerase: C6Y53_10025.
* meso-2,6-Diaminoheptanedioate => L-Lysine. meso-2,6-Diaminoheptanedioate <=> L-Lysine + CO2 (R00451, EC 4.1.1.20). Catalysed by diaminopimelate decarboxylase: lysA (C6Y53_08025).
* D-Lysine => 6-Amino-2-oxohexanoate. D-Lysine + 2-Oxo acid <=> 6-Amino-2-oxohexanoate + D-Amino acid (R02851, EC 2.6.1.21). Catalysed by D-alanine transaminase: C6Y53_06925.

Compounds on the reference map, across all species:
Pyruvate; L-Glutamate; 2-Oxoglutarate; Oxaloacetate; Glycine; L-Alanine; L-Lysine; L-Aspartate; L-Arginine; L-Glutamine; L-Serine; L-Methionine; L-Ornithine; L-Phenylalanine; Acetaldehyde; L-Cysteine; D-Alanine; Putrescine; L-Histidine; L-Proline; Phenylpyruvate; L-Threonine; D-Glutamate; D-Aspartate; 5-Aminopentanoate; 2,5-Dioxopentanoate; D-Ornithine; N-Acetyl-L-glutamate; LL-2,6-Diaminoheptanedioate; meso-2,6-Diaminoheptanedioate; UDP-N-acetylmuramoyl-L-alanyl-D-glutamate; D-Lysine; D-Serine; D-Proline; D-Arginine; D-Cysteine; D-Glutamine; D-Threonine; D-Methionine; D-Alanyl-D-alanine; 5-Amino-2-oxopentanoic acid; Hydroxyproline; 4-Methylthio-2-oxobutanoic acid; Bacitracin; Cadaverine; D-Lombricine; 5-Oxo-D-proline; D-Phenylalanine; N-Phospho-D-lombricine; 6-Amino-2-oxohexanoate; 2-Amino-4-oxopentanoic acid; cis-4-Hydroxy-D-proline; 1-Pyrroline-2-carboxylate; 5-Guanidino-2-oxopentanoate; 5-D-Glutamyl-D-glutamyl-peptide; (2R,4S)-2,4-Diaminopentanoate; O-D-Alanyl-poly(ribitol phosphate); 1-Pyrroline-4-hydroxy-2-carboxylate; D-Alanyl-alanyl-poly(glycerolphosphate); (2R,5S)-2,5-Diaminohexanoate; N-Acetyl-D-phenylalanine; 2-Amino-5-oxohexanoate; Linatine; 2-Oxo-4-hydroxy-5-aminovalerate; Pyrrole-2-carboxylate; D-Histidine; Staphylopine; (2S)-2-Amino-4-{[(1R)-1-carboxy-2-(1H-imidazol-4-yl)ethyl]amino}butanoate; N-Acetyl-D-glutamate

This pathway is D-Amino acid metabolism - Pukyongiella litopenaei.
KEGG pathway thas00470
Class: Metabolism > Metabolism of other amino acids

Related pathways:
* Glycolysis / Gluconeogenesis; Citrate cycle (TCA cycle); Alanine, aspartate and glutamate metabolism; Glycine, serine and threonine metabolism; Cysteine and methionine metabolism; Lysine biosynthesis; Lysine degradation; Arginine and proline metabolism; Histidine metabolism; Phenylalanine metabolism; Peptidoglycan biosynthesis; Pyruvate metabolism
